Regulon: Peaxi162Scf00128g01417 targets (part 1 of 2)
Species: Petunia axillaris
Database: PlantRegMap
Method: promoter scan with the factor's binding motif, no further support

Genes with the motif in their promoter (1728):
Peaxi162Scf00000g00394, Peaxi162Scf00000g00801, Peaxi162Scf00000g02515, Peaxi162Scf00000g03511, Peaxi162Scf00000g03914, Peaxi162Scf00000g04013, Peaxi162Scf00000g08420, Peaxi162Scf00000g51014, Peaxi162Scf00000g61010, Peaxi162Scf00001g00141, Peaxi162Scf00001g00148, Peaxi162Scf00001g00333, Peaxi162Scf00001g04119, Peaxi162Scf00001t00601, Peaxi162Scf00002g00514, Peaxi162Scf00002g01213, Peaxi162Scf00002g01715, Peaxi162Scf00002g01917, Peaxi162Scf00002g01923, Peaxi162Scf00002g04712, Peaxi162Scf00002g05433, Peaxi162Scf00002g10014, Peaxi162Scf00003g00245, Peaxi162Scf00003g00251, Peaxi162Scf00003g00312,
Peaxi162Scf00003g00357, Peaxi162Scf00003g00459, Peaxi162Scf00003g00474, Peaxi162Scf00003g01514, Peaxi162Scf00003g02432, Peaxi162Scf00003g02445, Peaxi162Scf00003g02550, Peaxi162Scf00003g03416, Peaxi162Scf00003g03542, Peaxi162Scf00003g03748, Peaxi162Scf00003g04030, Peaxi162Scf00003g04316, Peaxi162Scf00003g04337, Peaxi162Scf00003g04427, Peaxi162Scf00003g04524, Peaxi162Scf00003g04533, Peaxi162Scf00003g04814, Peaxi162Scf00003g04926, Peaxi162Scf00003g05240, Peaxi162Scf00003t00141, Peaxi162Scf00003t00279, Peaxi162Scf00003t00284, Peaxi162Scf00004g00419, Peaxi162Scf00004g00448, Peaxi162Scf00004g01813,
Peaxi162Scf00004g02316, Peaxi162Scf00004g04124, Peaxi162Scf00004g04217, Peaxi162Scf00004g04619, Peaxi162Scf00005g00111, Peaxi162Scf00006g00088, Peaxi162Scf00006g00092, Peaxi162Scf00006g00201, Peaxi162Scf00006g00412, Peaxi162Scf00006g03910, Peaxi162Scf00007g00095, Peaxi162Scf00007g00263, Peaxi162Scf00007g00829, Peaxi162Scf00007g01220, Peaxi162Scf00007g01727, Peaxi162Scf00007g02128, Peaxi162Scf00007g02858, Peaxi162Scf00007t00171, Peaxi162Scf00008g00097, Peaxi162Scf00008g00288, Peaxi162Scf00008g00498, Peaxi162Scf00008g00911, Peaxi162Scf00008g01613, Peaxi162Scf00008g01716, Peaxi162Scf00008g02420,
Peaxi162Scf00008g03516, Peaxi162Scf00008t00082, Peaxi162Scf00009g00027, Peaxi162Scf00009g00285, Peaxi162Scf00009g00340, Peaxi162Scf00009g00811, Peaxi162Scf00009g01514, Peaxi162Scf00009g02910, Peaxi162Scf00010g00344, Peaxi162Scf00011g00173, Peaxi162Scf00011g00355, Peaxi162Scf00011g00511, Peaxi162Scf00011g00627, Peaxi162Scf00011g00745, Peaxi162Scf00011g00933, Peaxi162Scf00011g00940, Peaxi162Scf00011g01324, Peaxi162Scf00011g01538, Peaxi162Scf00011g01641, Peaxi162Scf00011g01724, Peaxi162Scf00011g01729, Peaxi162Scf00011t00071, Peaxi162Scf00012g00161, Peaxi162Scf00012g00179, Peaxi162Scf00012g00201,
Peaxi162Scf00012g00314, Peaxi162Scf00012g03011, Peaxi162Scf00013g00129, Peaxi162Scf00013g00341, Peaxi162Scf00013g00725, Peaxi162Scf00013g00834, Peaxi162Scf00013g01121, Peaxi162Scf00013g02918, Peaxi162Scf00014g01316, Peaxi162Scf00014g01418, Peaxi162Scf00014t00281, Peaxi162Scf00015g00042, Peaxi162Scf00015g00058, Peaxi162Scf00015g00261, Peaxi162Scf00015g00330, Peaxi162Scf00015g00335, Peaxi162Scf00015g00449, Peaxi162Scf00015g00530, Peaxi162Scf00015g00623, Peaxi162Scf00015g02222, Peaxi162Scf00015g03113, Peaxi162Scf00016g00102, Peaxi162Scf00016g00238, Peaxi162Scf00016g00938, Peaxi162Scf00016g01220,
Peaxi162Scf00016g02244, Peaxi162Scf00016g02525, Peaxi162Scf00016g02536, Peaxi162Scf00016g02737, Peaxi162Scf00016g02837, Peaxi162Scf00016g02846, Peaxi162Scf00016g02931, Peaxi162Scf00016g03121, Peaxi162Scf00016g03457, Peaxi162Scf00016g03458, Peaxi162Scf00016t00297, Peaxi162Scf00016t00298, Peaxi162Scf00017g00193, Peaxi162Scf00017g00215, Peaxi162Scf00017g00254, Peaxi162Scf00017g01725, Peaxi162Scf00017g02019, Peaxi162Scf00017g02232, Peaxi162Scf00017g02638, Peaxi162Scf00017g02715, Peaxi162Scf00017g02821, Peaxi162Scf00017g02823, Peaxi162Scf00017g03259, Peaxi162Scf00018g00155, Peaxi162Scf00019g00237,
Peaxi162Scf00019g00321, Peaxi162Scf00020g00229, Peaxi162Scf00020g00236, Peaxi162Scf00020g00722, Peaxi162Scf00020g00731, Peaxi162Scf00020g01226, Peaxi162Scf00020g01526, Peaxi162Scf00020g01711, Peaxi162Scf00020g02133, Peaxi162Scf00021g00205, Peaxi162Scf00021g00236, Peaxi162Scf00021g01517, Peaxi162Scf00021g01720, Peaxi162Scf00021t00121, Peaxi162Scf00022g00310, Peaxi162Scf00023g00721, Peaxi162Scf00024g00053, Peaxi162Scf00024g00135, Peaxi162Scf00025g02430, Peaxi162Scf00025g02433, Peaxi162Scf00026g00288, Peaxi162Scf00026g00314, Peaxi162Scf00026g02226, Peaxi162Scf00026g02510, Peaxi162Scf00026g02516,
Peaxi162Scf00027g00057, Peaxi162Scf00027g00089, Peaxi162Scf00027g00213, Peaxi162Scf00028g00063, Peaxi162Scf00029g00165, Peaxi162Scf00029g00287, Peaxi162Scf00030g02219, Peaxi162Scf00030g02415, Peaxi162Scf00030t00081, Peaxi162Scf00032g00202, Peaxi162Scf00032g00233, Peaxi162Scf00032g00326, Peaxi162Scf00032g00413, Peaxi162Scf00032g03115, Peaxi162Scf00033g01411, Peaxi162Scf00033g01722, Peaxi162Scf00034g00049, Peaxi162Scf00034g00312, Peaxi162Scf00034g02718, Peaxi162Scf00035g00243, Peaxi162Scf00036g00084, Peaxi162Scf00036g00192, Peaxi162Scf00036g00193, Peaxi162Scf00037g00224, Peaxi162Scf00037g00234,
Peaxi162Scf00037g00635, Peaxi162Scf00037g00923, Peaxi162Scf00037g00927, Peaxi162Scf00037g01127, Peaxi162Scf00037g01216, Peaxi162Scf00037g01225, Peaxi162Scf00037g01515, Peaxi162Scf00037g01715, Peaxi162Scf00037g01816, Peaxi162Scf00038g00116, Peaxi162Scf00038g00824, Peaxi162Scf00038g01033, Peaxi162Scf00038g01230, Peaxi162Scf00038g01235, Peaxi162Scf00038g01725, Peaxi162Scf00038g01937, Peaxi162Scf00038g02120, Peaxi162Scf00039g00163, Peaxi162Scf00039g00510, Peaxi162Scf00039g00814, Peaxi162Scf00039g01122, Peaxi162Scf00039t00041, Peaxi162Scf00039t00091, Peaxi162Scf00040g00023, Peaxi162Scf00040g00620,
Peaxi162Scf00040g01210, Peaxi162Scf00040g03133, Peaxi162Scf00040g03134, Peaxi162Scf00041g01423, Peaxi162Scf00041g02617, Peaxi162Scf00042g00077, Peaxi162Scf00043g02510, Peaxi162Scf00044g01217, Peaxi162Scf00044g01310, Peaxi162Scf00044g01826, Peaxi162Scf00045g00143, Peaxi162Scf00045g00325, Peaxi162Scf00045g00328, Peaxi162Scf00045g00414, Peaxi162Scf00045g01119, Peaxi162Scf00045g01122, Peaxi162Scf00045g01332, Peaxi162Scf00045g01645, Peaxi162Scf00045g01826, Peaxi162Scf00045g01833, Peaxi162Scf00045g02010, Peaxi162Scf00045g02025, Peaxi162Scf00045g02031, Peaxi162Scf00045g02242, Peaxi162Scf00045g02324,
Peaxi162Scf00045g02428, Peaxi162Scf00045g02438, Peaxi162Scf00045g02532, Peaxi162Scf00046g00168, Peaxi162Scf00046g00417, Peaxi162Scf00046g00623, Peaxi162Scf00047g00013, Peaxi162Scf00047g00079, Peaxi162Scf00047g00110, Peaxi162Scf00047g00130, Peaxi162Scf00047g00420, Peaxi162Scf00047g00443, Peaxi162Scf00047g00845, Peaxi162Scf00047g00852, Peaxi162Scf00047g00923, Peaxi162Scf00047g01029, Peaxi162Scf00047g01034, Peaxi162Scf00047g01322, Peaxi162Scf00047g01929, Peaxi162Scf00047g02018, Peaxi162Scf00048g00193, Peaxi162Scf00048g01725, Peaxi162Scf00048g02225, Peaxi162Scf00049g00019, Peaxi162Scf00050g02022,
Peaxi162Scf00051g00316, Peaxi162Scf00051g00721, Peaxi162Scf00051g01516, Peaxi162Scf00051g02115, Peaxi162Scf00052g00052, Peaxi162Scf00052g00713, Peaxi162Scf00052g01815, Peaxi162Scf00053g00715, Peaxi162Scf00054g01110, Peaxi162Scf00054g02212, Peaxi162Scf00055g00012, Peaxi162Scf00055g00143, Peaxi162Scf00055g00149, Peaxi162Scf00056g00123, Peaxi162Scf00056g00204, Peaxi162Scf00056g00311, Peaxi162Scf00057g00051, Peaxi162Scf00057g00112, Peaxi162Scf00057g00154, Peaxi162Scf00057g00427, Peaxi162Scf00057g01112, Peaxi162Scf00058g00236, Peaxi162Scf00058g00823, Peaxi162Scf00058g03012, Peaxi162Scf00058t00081,
Peaxi162Scf00058t00201, Peaxi162Scf00059g00111, Peaxi162Scf00059g00215, Peaxi162Scf00059g00216, Peaxi162Scf00059g01717, Peaxi162Scf00059t00172, Peaxi162Scf00060g00021, Peaxi162Scf00060g02117, Peaxi162Scf00061g00181, Peaxi162Scf00061g00208, Peaxi162Scf00062g00009, Peaxi162Scf00062g00073, Peaxi162Scf00062g00102, Peaxi162Scf00064g00054, Peaxi162Scf00064g00826, Peaxi162Scf00064g00910, Peaxi162Scf00064g01128, Peaxi162Scf00064g01432, Peaxi162Scf00064g01526, Peaxi162Scf00064g01818, Peaxi162Scf00064g01826, Peaxi162Scf00064t00041, Peaxi162Scf00065g01216, Peaxi162Scf00065g01518, Peaxi162Scf00065g01533,
Peaxi162Scf00065g10111, Peaxi162Scf00066g00009, Peaxi162Scf00066g00093, Peaxi162Scf00066g00117, Peaxi162Scf00066g00422, Peaxi162Scf00066g00424, Peaxi162Scf00066g01220, Peaxi162Scf00066g01710, Peaxi162Scf00067g00027, Peaxi162Scf00067g00232, Peaxi162Scf00067g00235, Peaxi162Scf00067g00254, Peaxi162Scf00067g00415, Peaxi162Scf00067g00619, Peaxi162Scf00067g01614, Peaxi162Scf00067g01811, Peaxi162Scf00068g00224, Peaxi162Scf00068g00244, Peaxi162Scf00068g02114, Peaxi162Scf00068g02417, Peaxi162Scf00069g00078, Peaxi162Scf00069g00510, Peaxi162Scf00069g01630, Peaxi162Scf00069g01736, Peaxi162Scf00069g01925,
Peaxi162Scf00069g01936, Peaxi162Scf00069g02131, Peaxi162Scf00070g00042, Peaxi162Scf00071g00129, Peaxi162Scf00071g00172, Peaxi162Scf00071g00729, Peaxi162Scf00072g00024, Peaxi162Scf00072g00615, Peaxi162Scf00073g00011, Peaxi162Scf00073g01310, Peaxi162Scf00073g01724, Peaxi162Scf00073g02123, Peaxi162Scf00073g02129, Peaxi162Scf00073g02342, Peaxi162Scf00074g00016, Peaxi162Scf00074g00153, Peaxi162Scf00074g00350, Peaxi162Scf00074g00355, Peaxi162Scf00074g00364, Peaxi162Scf00074g00927, Peaxi162Scf00074g01026, Peaxi162Scf00074g01129, Peaxi162Scf00074g01724, Peaxi162Scf00074g01736, Peaxi162Scf00074g01737,
Peaxi162Scf00074g01922, Peaxi162Scf00074g02011, Peaxi162Scf00074g02033, Peaxi162Scf00075g00013, Peaxi162Scf00075g00125, Peaxi162Scf00075g00208, Peaxi162Scf00075g00617, Peaxi162Scf00075g01544, Peaxi162Scf00076g00325, Peaxi162Scf00076g00331, Peaxi162Scf00076g00523, Peaxi162Scf00076g00811, Peaxi162Scf00077g00117, Peaxi162Scf00077t00162, Peaxi162Scf00078g00039, Peaxi162Scf00078g00083, Peaxi162Scf00078g00146, Peaxi162Scf00078g00178, Peaxi162Scf00078g00352, Peaxi162Scf00078g00533, Peaxi162Scf00078g01331, Peaxi162Scf00078g10023, Peaxi162Scf00079g00614, Peaxi162Scf00079g00716, Peaxi162Scf00079g01614,
Peaxi162Scf00080g01515, Peaxi162Scf00081g00135, Peaxi162Scf00081g00189, Peaxi162Scf00081g00716, Peaxi162Scf00081g01225, Peaxi162Scf00081g01322, Peaxi162Scf00082g00016, Peaxi162Scf00083g00012, Peaxi162Scf00083g00022, Peaxi162Scf00083g00426, Peaxi162Scf00083g00716, Peaxi162Scf00083g01919, Peaxi162Scf00084g01116, Peaxi162Scf00084g01118, Peaxi162Scf00085g00235, Peaxi162Scf00086g00255, Peaxi162Scf00086g00432, Peaxi162Scf00086g00435, Peaxi162Scf00086g01110, Peaxi162Scf00086g01413, Peaxi162Scf00087g00129, Peaxi162Scf00087g00199, Peaxi162Scf00088g00035, Peaxi162Scf00088g00063, Peaxi162Scf00088g00614,
Peaxi162Scf00088g01218, Peaxi162Scf00089g00010, Peaxi162Scf00089g00125, Peaxi162Scf00089g00152, Peaxi162Scf00089g00844, Peaxi162Scf00089g01020, Peaxi162Scf00089g01126, Peaxi162Scf00089g01239, Peaxi162Scf00089g01428, Peaxi162Scf00089g01625, Peaxi162Scf00091g00169, Peaxi162Scf00091g00515, Peaxi162Scf00092g00003, Peaxi162Scf00094g00024, Peaxi162Scf00094g00163, Peaxi162Scf00094g01122, Peaxi162Scf00094g01314, Peaxi162Scf00095g00034, Peaxi162Scf00095g00087, Peaxi162Scf00095g00412, Peaxi162Scf00095g01015, Peaxi162Scf00095g01016, Peaxi162Scf00096g00062, Peaxi162Scf00096g00154, Peaxi162Scf00096g00313,
Peaxi162Scf00096g01112, Peaxi162Scf00096g01721, Peaxi162Scf00096g01837, Peaxi162Scf00096g01848, Peaxi162Scf00096g01849, Peaxi162Scf00097g00610, Peaxi162Scf00097g01810, Peaxi162Scf00098g00113, Peaxi162Scf00098g00156, Peaxi162Scf00098g01412, Peaxi162Scf00100g00320, Peaxi162Scf00101g00138, Peaxi162Scf00101g00171, Peaxi162Scf00102g00527, Peaxi162Scf00102g00626, Peaxi162Scf00102g00833, Peaxi162Scf00102g00843, Peaxi162Scf00102g01354, Peaxi162Scf00102g01436, Peaxi162Scf00102g01741, Peaxi162Scf00102g01843, Peaxi162Scf00102g01855, Peaxi162Scf00103g00911, Peaxi162Scf00103g01213, Peaxi162Scf00103g02125,
Peaxi162Scf00104g00071, Peaxi162Scf00104g00166, Peaxi162Scf00104g01210, Peaxi162Scf00104g01920, Peaxi162Scf00105g00041, Peaxi162Scf00106g01317, Peaxi162Scf00106g01716, Peaxi162Scf00107g01116, Peaxi162Scf00108g00034, Peaxi162Scf00108g00121, Peaxi162Scf00108g00224, Peaxi162Scf00110g00104, Peaxi162Scf00110g00122, Peaxi162Scf00111g00122, Peaxi162Scf00111g00225, Peaxi162Scf00111g01144, Peaxi162Scf00111g01467, Peaxi162Scf00111t00141, Peaxi162Scf00112g00048, Peaxi162Scf00112g01216, Peaxi162Scf00114g00029, Peaxi162Scf00114g00053, Peaxi162Scf00114g00211, Peaxi162Scf00114g00812, Peaxi162Scf00116g00043,
Peaxi162Scf00116g01621, Peaxi162Scf00117g00007, Peaxi162Scf00117g00116, Peaxi162Scf00118t00111, Peaxi162Scf00119g00143, Peaxi162Scf00119g01015, Peaxi162Scf00120g00412, Peaxi162Scf00121g00013, Peaxi162Scf00121g02015, Peaxi162Scf00122g00087, Peaxi162Scf00122g00144, Peaxi162Scf00122g00181, Peaxi162Scf00123g00068, Peaxi162Scf00123g00122, Peaxi162Scf00123g00910, Peaxi162Scf00123g01123, Peaxi162Scf00124g00810, Peaxi162Scf00125g00233, Peaxi162Scf00125g00510, Peaxi162Scf00126g00017, Peaxi162Scf00126g00120, Peaxi162Scf00126g00141, Peaxi162Scf00126g00813, Peaxi162Scf00126g01217, Peaxi162Scf00126g10015,
Peaxi162Scf00128g00137, Peaxi162Scf00128g00446, Peaxi162Scf00128g00455, Peaxi162Scf00128g00632, Peaxi162Scf00128g00643, Peaxi162Scf00128g00723, Peaxi162Scf00128g00825, Peaxi162Scf00128g00925, Peaxi162Scf00128g01224, Peaxi162Scf00128g01332, Peaxi162Scf00128g01750, Peaxi162Scf00128g01754, Peaxi162Scf00128g01758, Peaxi162Scf00129g00129, Peaxi162Scf00129g00232, Peaxi162Scf00129g00234, Peaxi162Scf00129g00313, Peaxi162Scf00129g00431, Peaxi162Scf00129g00535, Peaxi162Scf00129g00821, Peaxi162Scf00129g00925, Peaxi162Scf00129g01334, Peaxi162Scf00129g01648, Peaxi162Scf00130g00416, Peaxi162Scf00130g00423,
Peaxi162Scf00130g00832, Peaxi162Scf00130g01019, Peaxi162Scf00130g01110, Peaxi162Scf00131g00127, Peaxi162Scf00132g00081, Peaxi162Scf00132g00523, Peaxi162Scf00132g01511, Peaxi162Scf00133g00016, Peaxi162Scf00133g00143, Peaxi162Scf00133g00149, Peaxi162Scf00133g00726, Peaxi162Scf00134g00151, Peaxi162Scf00134g00511, Peaxi162Scf00134g00614, Peaxi162Scf00135g00213, Peaxi162Scf00135g00913, Peaxi162Scf00135g01111, Peaxi162Scf00136g00618, Peaxi162Scf00136g01214, Peaxi162Scf00137g00157, Peaxi162Scf00137g00312, Peaxi162Scf00138g00092, Peaxi162Scf00138g00093, Peaxi162Scf00138g00119, Peaxi162Scf00138g00610,
Peaxi162Scf00139g00015, Peaxi162Scf00139g00134, Peaxi162Scf00139g01322, Peaxi162Scf00140g00111, Peaxi162Scf00140g01337, Peaxi162Scf00140g01345, Peaxi162Scf00141g00032, Peaxi162Scf00141g00048, Peaxi162Scf00141g00144, Peaxi162Scf00141g00210, Peaxi162Scf00141g00331, Peaxi162Scf00141g00334, Peaxi162Scf00141g00924, Peaxi162Scf00141g01023, Peaxi162Scf00141t00001, Peaxi162Scf00145g00916, Peaxi162Scf00145g01216, Peaxi162Scf00145g01530, Peaxi162Scf00146g00813, Peaxi162Scf00146g01322, Peaxi162Scf00146g01323, Peaxi162Scf00147g00094, Peaxi162Scf00147g00614, Peaxi162Scf00147g01918, Peaxi162Scf00150g00710,
Peaxi162Scf00151g00820, Peaxi162Scf00152g00088, Peaxi162Scf00152g00736, Peaxi162Scf00152g00930, Peaxi162Scf00152g01021, Peaxi162Scf00152g01633, Peaxi162Scf00153g00189, Peaxi162Scf00154g00046, Peaxi162Scf00154g00131, Peaxi162Scf00154g00319, Peaxi162Scf00154g00320, Peaxi162Scf00154g00326, Peaxi162Scf00154g00926, Peaxi162Scf00154g01023, Peaxi162Scf00155g00103, Peaxi162Scf00155g00514, Peaxi162Scf00157g00168, Peaxi162Scf00157g01647, Peaxi162Scf00159g00096, Peaxi162Scf00159g00513, Peaxi162Scf00160g00030, Peaxi162Scf00160g00119, Peaxi162Scf00160g00719, Peaxi162Scf00160g01038, Peaxi162Scf00160g01124,
Peaxi162Scf00160g01235, Peaxi162Scf00160g01316, Peaxi162Scf00160g01416, Peaxi162Scf00160g01756, Peaxi162Scf00160g01768, Peaxi162Scf00160t00131, Peaxi162Scf00162g00042, Peaxi162Scf00164g00008, Peaxi162Scf00164g00311, Peaxi162Scf00164g00523, Peaxi162Scf00164g00525, Peaxi162Scf00164g00613, Peaxi162Scf00164g00614, Peaxi162Scf00164g01138, Peaxi162Scf00165g00039, Peaxi162Scf00165g00062, Peaxi162Scf00165g00119, Peaxi162Scf00165g01322, Peaxi162Scf00165g01722, Peaxi162Scf00166g00341, Peaxi162Scf00166g00910, Peaxi162Scf00166g01031, Peaxi162Scf00166g01046, Peaxi162Scf00166t00052, Peaxi162Scf00167g00725,
Peaxi162Scf00167g01221, Peaxi162Scf00167g01325, Peaxi162Scf00167g01329, Peaxi162Scf00168g00518, Peaxi162Scf00168g00920, Peaxi162Scf00168g01712, Peaxi162Scf00169g00073, Peaxi162Scf00169g00218, Peaxi162Scf00169g00317, Peaxi162Scf00169g00510, Peaxi162Scf00169g00825, Peaxi162Scf00170g00008, Peaxi162Scf00170g00321, Peaxi162Scf00170g00816, Peaxi162Scf00170g01112, Peaxi162Scf00170g01227, Peaxi162Scf00170t00013, Peaxi162Scf00171g00006, Peaxi162Scf00171g00236, Peaxi162Scf00173g00033, Peaxi162Scf00173g00046, Peaxi162Scf00173g00110, Peaxi162Scf00173g00611, Peaxi162Scf00173g01210, Peaxi162Scf00174g00075,
Peaxi162Scf00174g00137, Peaxi162Scf00174g00217, Peaxi162Scf00174g01410, Peaxi162Scf00175g00013, Peaxi162Scf00175g00342, Peaxi162Scf00175g00918, Peaxi162Scf00177g00023, Peaxi162Scf00177g00112, Peaxi162Scf00177g00619, Peaxi162Scf00177g01114, Peaxi162Scf00178g01610, Peaxi162Scf00178g01719, Peaxi162Scf00178t00001, Peaxi162Scf00179g00125, Peaxi162Scf00179g00126, Peaxi162Scf00179g00127, Peaxi162Scf00179g00710, Peaxi162Scf00179g10126, Peaxi162Scf00180g00117, Peaxi162Scf00180g00130, Peaxi162Scf00182g00009, Peaxi162Scf00182g01115, Peaxi162Scf00183g00418, Peaxi162Scf00183g00419, Peaxi162Scf00183g00919,
Peaxi162Scf00183g00925, Peaxi162Scf00184g00079, Peaxi162Scf00185g00159, Peaxi162Scf00185g01623, Peaxi162Scf00186g00007, Peaxi162Scf00186g00025, Peaxi162Scf00186g00118, Peaxi162Scf00186g00122, Peaxi162Scf00187g00127, Peaxi162Scf00187g00159, Peaxi162Scf00188g00081, Peaxi162Scf00188g01311, Peaxi162Scf00189g00029, Peaxi162Scf00189g01217, Peaxi162Scf00190g00036, Peaxi162Scf00190g00719, Peaxi162Scf00190g01213, Peaxi162Scf00191g00026, Peaxi162Scf00191g00034, Peaxi162Scf00191g01321, Peaxi162Scf00191g01426, Peaxi162Scf00192g01213, Peaxi162Scf00193t00091, Peaxi162Scf00194g00019, Peaxi162Scf00194g00218,
Peaxi162Scf00194g00323, Peaxi162Scf00194g00635, Peaxi162Scf00195g01111, Peaxi162Scf00196g00223, Peaxi162Scf00196g01022, Peaxi162Scf00198g00124, Peaxi162Scf00198g01017, Peaxi162Scf00198g01027, Peaxi162Scf00199g00032, Peaxi162Scf00200g01316, Peaxi162Scf00201g00231, Peaxi162Scf00201t00031, Peaxi162Scf00202g00057, Peaxi162Scf00203g00315, Peaxi162Scf00204g00312, Peaxi162Scf00204g00622, Peaxi162Scf00205g00924, Peaxi162Scf00205g01124, Peaxi162Scf00206g00046, Peaxi162Scf00206g00078, Peaxi162Scf00207g00135, Peaxi162Scf00207g00142, Peaxi162Scf00207g00328, Peaxi162Scf00207g00514, Peaxi162Scf00207g00640,
Peaxi162Scf00207g00951, Peaxi162Scf00207g01129, Peaxi162Scf00207g01345, Peaxi162Scf00207g01549, Peaxi162Scf00207g01552, Peaxi162Scf00209g00021, Peaxi162Scf00209g00085, Peaxi162Scf00209g00095, Peaxi162Scf00209g00832, Peaxi162Scf00209g00936, Peaxi162Scf00211g00314, Peaxi162Scf00211g01733, Peaxi162Scf00212g00104, Peaxi162Scf00212g00214, Peaxi162Scf00212g00516, Peaxi162Scf00212g01218, Peaxi162Scf00212t00121, Peaxi162Scf00213g00914, Peaxi162Scf00213g00934, Peaxi162Scf00213g01728, Peaxi162Scf00214g00011, Peaxi162Scf00214g01114, Peaxi162Scf00214g01313, Peaxi162Scf00215g00412, Peaxi162Scf00216g00008,
Peaxi162Scf00216g00033, Peaxi162Scf00216g00037, Peaxi162Scf00216g00094, Peaxi162Scf00217g00622, Peaxi162Scf00217g00811, Peaxi162Scf00218g00089, Peaxi162Scf00219g00005, Peaxi162Scf00219g00048, Peaxi162Scf00221g00015, Peaxi162Scf00222g00236, Peaxi162Scf00224g00117, Peaxi162Scf00225g00024, Peaxi162Scf00225g00047, Peaxi162Scf00225g00132, Peaxi162Scf00227g00018, Peaxi162Scf00227g00109, Peaxi162Scf00227g00915, Peaxi162Scf00228g00223, Peaxi162Scf00228g00322, Peaxi162Scf00228g00323, Peaxi162Scf00229g00412, Peaxi162Scf00229t00041, Peaxi162Scf00230g00116, Peaxi162Scf00230g01010, Peaxi162Scf00230g01011,
Peaxi162Scf00231g00216, Peaxi162Scf00231g00725, Peaxi162Scf00231g00726, Peaxi162Scf00231g01223, Peaxi162Scf00232g00023, Peaxi162Scf00232g00062, Peaxi162Scf00232g00101, Peaxi162Scf00232g00530, Peaxi162Scf00234g00219, Peaxi162Scf00234g00911, Peaxi162Scf00235g00427, Peaxi162Scf00235g00733, Peaxi162Scf00235g10011, Peaxi162Scf00235t00041, Peaxi162Scf00237g00102, Peaxi162Scf00237g00182, Peaxi162Scf00237g01220, Peaxi162Scf00238g00037, Peaxi162Scf00238g00119, Peaxi162Scf00238g01110, Peaxi162Scf00241g00023, Peaxi162Scf00241g00054, Peaxi162Scf00241g00914, Peaxi162Scf00242g00015, Peaxi162Scf00242g00223,
Peaxi162Scf00245g00211, Peaxi162Scf00246g01122, Peaxi162Scf00251g00411, Peaxi162Scf00251g01218, Peaxi162Scf00252g00056, Peaxi162Scf00252g00118, Peaxi162Scf00252g00820, Peaxi162Scf00253g00141, Peaxi162Scf00253g00147, Peaxi162Scf00253g00315, Peaxi162Scf00253g00318, Peaxi162Scf00253g00723, Peaxi162Scf00254g00147, Peaxi162Scf00254g00513, Peaxi162Scf00254g00516, Peaxi162Scf00254t00021, Peaxi162Scf00255g01020, Peaxi162Scf00257g01610, Peaxi162Scf00258g00013, Peaxi162Scf00258g00720, Peaxi162Scf00258g00928, Peaxi162Scf00260g00418, Peaxi162Scf00262g00611, Peaxi162Scf00262g01516, Peaxi162Scf00263g00418,
Peaxi162Scf00263g01019, Peaxi162Scf00263t00081, Peaxi162Scf00266g00068, Peaxi162Scf00266g00081, Peaxi162Scf00266g00511, Peaxi162Scf00267g00035, Peaxi162Scf00267g00818, Peaxi162Scf00267g01227, Peaxi162Scf00268g00117, Peaxi162Scf00268g00613, Peaxi162Scf00268g00614, Peaxi162Scf00268g01423, Peaxi162Scf00269g00034, Peaxi162Scf00269g01519, Peaxi162Scf00270g00310, Peaxi162Scf00270g00819, Peaxi162Scf00270g01116, Peaxi162Scf00270g01119, Peaxi162Scf00271g00017, Peaxi162Scf00271g00835, Peaxi162Scf00272g00049, Peaxi162Scf00273g00105, Peaxi162Scf00274g00082, Peaxi162Scf00274g00116, Peaxi162Scf00274g00118
